Set: TRANSCRIPTION_FACTOR_C3H
Species: Theobroma cacao
Database: PlantGSEA
Description: Transcription related

Genes (42):
Thecc1EG000229, Thecc1EG001432, Thecc1EG001774, Thecc1EG002195, Thecc1EG004558, Thecc1EG005881, Thecc1EG005895, Thecc1EG007539, Thecc1EG008158, Thecc1EG009365, Thecc1EG011094, Thecc1EG014550, Thecc1EG014841, Thecc1EG015076, Thecc1EG015690, Thecc1EG017068, Thecc1EG019357, Thecc1EG020255, Thecc1EG021166, Thecc1EG024747, Thecc1EG024899, Thecc1EG025260, Thecc1EG026814, Thecc1EG027104, Thecc1EG028312,
Thecc1EG029192, Thecc1EG029826, Thecc1EG031427, Thecc1EG033706, Thecc1EG035217, Thecc1EG037243, Thecc1EG037639, Thecc1EG037653, Thecc1EG037730, Thecc1EG038030, Thecc1EG038042, Thecc1EG039821, Thecc1EG040388, Thecc1EG040701, Thecc1EG041605, Thecc1EG042362, Thecc1EG042489
